Organism: Paraburkholderia bryophila. Proteins placed by automatic annotation (unreviewed entries).

Sub-pathway: ADP-L-glycero-beta-D-manno-heptose from D-glycero-beta-D-manno-heptose 7-phosphate
Step 4 of 4: ADP-glyceromanno-heptose 6-epimerase (EC 5.1.3.20). Genes: hldD (GGD40_003536, A0A7Y9WND6)
  ADP-D-glycero-beta-D-manno-heptose = ADP-L-glycero-beta-D-manno-heptose [RHEA:17577]

Pathway: ADP-L-glycero-beta-D-manno-heptose biosynthesis (nucleotide-sugar biosynthesis) in Paraburkholderia bryophila.
